Reactions with no subsystem in Jeddahella massiliensis OL 1
Subsystem of AGORA2 Jeddahella massiliensis OL 1, a genome-scale metabolic model of Jeddahella massiliensis OL 1, version 2.01. It holds 1 reaction.

- 0.00793966 10-Formyltetrahydrofolate + 0.00793966 2-Demethylmenaquinone 8 + 0.00793966 5-Methyltetrahydrofolate + 0.00793966 acyl carrier protein + 0.00180606 Peptidoglycan polymer (n subunits) + 0.00793966 Adenosylcobalamin + 0.00180606 Anteisoheptadecanoyllipoteichoic acid (n=24), linked, unsubstituted + 0.00180606 Anteisoheptadecanoyllipoteichoic acid (n=24), linked, N-acetyl-D-glucosamine + 0.00180606 Anteisoheptadecanoyllipoteichoic acid (n=24), linked, D-alanine substituted + 0.00180606 Anteisoheptadecanoyllipoteichoic acid (n=24), linked, glucose substituted + 0.267561 L-alanine + 0.00793966 S-Adenosyl-L-methionine + 0.193398 L-arginine + 0.148326 L-asparagine + 0.148326 L-aspartate + 41.2914 ATP + 0.00793966 calcium(2+) + 0.00793966 Chloride + 0.00858713 cardiolipin (tetraoctadecanoyl, n-C18:0) + 0.00858713 cardiolipin (14-methyl-hexadecanoyl, anteiso-C17) + 0.00858713 cardiolipin (15-methyl-hexadecanoyl, iso-C17) + 0.00793966 Coenzyme A + 0.00793966 Co2+ + 0.0261242 CTP + 0.00793966 Cu2+ + 0.056954 L-cysteine + 0.0100493 dATP + 0.0168205 dCTP + 0.0168205 dGTP + DNA replication + 0.0100493 dTTP + 0.00793966 Flavin adenine dinucleotide oxidized + 0.00793966 Fe2+ + 0.00793966 Fe3+ + 0.261005 L-glutamine + 0.261005 L-glutamate + 0.409331 Glycine + 0.00180606 glycerol teichoic acid (n=45), linked, unsubstituted + 0.00180606 glycerol teichoic acid (n=45), linked, D-ala substituted + 0.00180606 glycerol teichoic acid (n=45), linked, glucose substituted + 0.00793966 Reduced glutathione + 0.0424026 GTP + 41.257 proton + 0.0819482 L-histidine + 0.00180606 Isoheptadecanoyllipoteichoic acid (n=24), linked, unsubstituted + 0.00180606 Isoheptadecanoyllipoteichoic acid (n=24), linked, N-acetyl-D-glucosamine + 0.00180606 Isoheptadecanoyllipoteichoic acid (n=24), linked, D-alanine substituted + 0.00180606 Isoheptadecanoyllipoteichoic acid (n=24), linked, glucose substituted + 0.270429 L-isoleucine + 0.00793966 potassium + 0.34746 L-leucine + 0.323695 L-lysine + 0.113498 L-methionine + 0.00793966 magnesium + 0.00793966 Mn2+ + 0.00793966 Menaquinone 8 + 0.00793966 Nicotinamide adenine dinucleotide + 0.00793966 Nicotinamide adenine dinucleotide phosphate + 0.00858713 phosphatidylethanolamine (dioctadecanoyl, n-C18:0) + 0.00858713 Phosphatidylethanolamine (14-methyl-hexadecanoyl, anteiso-C17) + 0.00858713 Phosphatidylethanolamine (15-methyl-hexadecanoyl, iso-C17) + 0.00858713 Phosphatidylglycerol (dioctadecanoyl, n-C18:0) + 0.00858713 Phosphatidylglycerol (14-methyl-hexadecanoyl, anteiso-C17) + 0.00858713 Phosphatidylglycerol (15-methyl-hexadecanoyl, iso-C17) + 0.176189 L-phenylalanine + 0.00793966 Protoheme + 0.161028 L-proline + Protein biosynthesis + 0.00793966 Putrescine + 0.00793966 Pyridoxal 5-phosphate + 0.00793966 Ubiquinone-8 + 0.00793966 Riboflavin + RNA transcription + 0.216753 L-serine + 0.00793966 Siroheme + 0.00793966 sulfate + 0.00793966 Spermidine + 0.00180606 Stearoyllipoteichoic acid (n=24), linked, unsubstituted + 0.00180606 Stearoyllipoteichoic acid (n=24), linked, N-acetyl-D-glucosamine + 0.00180606 Stearoyllipoteichoic acid (n=24), linked, D-alanine substituted + 0.00180606 Stearoyllipoteichoic acid (n=24), linked, glucose substituted + 0.00180606 minor teichoic acid (acetylgalactosamine glucose phosphate, n=30) + 0.00793966 5,6,7,8-Tetrahydrofolate + 0.00793966 Thiamine diphosphate + 0.186842 L-threonine + 0.0544956 L-tryptophan + 0.11104 L-tyrosine + 0.00180606 Undecaprenyl diphosphate + 0.0282247 UTP + 0.307716 L-valine + 0.00793966 Zinc -> 0.00722423 Peptidoglycan polymer (n-1 subunits) + 41.257 ADP + 0.00793966 apoprotein + Produced biomass + 0.00793966 Cobinamide + 0.00793966 5,6-Dimethylbenzimidazole + 45.354 Water + 41.2491 hydrogenphosphate + 0.184886 Diphosphate in the cytoplasm. bio1, no gene assigned.